Organism: Chlorobaculum thiosulfatiphilum. Proteins placed by automatic annotation (unreviewed entries).

Member: starch synthase (EC 2.4.1.21). Genes: glgA (FGF66_01775, A0A5C4SAS5)
  [(1->4)-alpha-D-glucosyl](n) + ADP-alpha-D-glucose = [(1->4)-alpha-D-glucosyl](n+1) + ADP + H(+) [RHEA:18189]

Pathway: glycogen biosynthesis (glycan biosynthesis) in Chlorobaculum thiosulfatiphilum.
